β-caryophyllene biosynthesis

Organism: Brassica rapa FPsc
Source: Brapa_FPscCyc table of 20180702 (computationally predicted pathway/genome database)

Steps:
1. (2E,6E)-farnesyl diphosphate => (-)-β-elemene + diphosphate (EC 4.2.3; RXN-8432)
   enzyme: β-elemene synthase, encoded by Brara.F02619, Brara.K00307, Brara.K00915, Brara.K00917
2. (2E,6E)-farnesyl diphosphate => α-humulene + diphosphate (EC 4.2.3.104; RXN-8415)
   enzyme: α-humulene synthase, encoded by Brara.F02619, Brara.K00307, Brara.K00915, Brara.K00917
3. (2E,6E)-farnesyl diphosphate => (-)-β-caryophyllene + diphosphate (EC 4.2.3.57; RXN-8414)
   enzyme: caryophyllene synthase, encoded by Brara.F02619, Brara.K00917
   follows step 1

Genes (4): Brara.F02619, Brara.K00307, Brara.K00915, Brara.K00917

Identifier: PWY-6275
Pathway class: Sesquiterpenoid Biosynthesis
Linked pathways: (2E,6E)-farnesyl diphosphate -> trans, trans-farnesyl diphosphate biosynthesis
Evidence in the reference record: experimental
References: PMID 18574142

Summary (from the reference record of this pathway):
beta-caryophyllene is bicyclic sesquiterpenoid found in the essential oils of Cannabis sativa, Clove and rosemary. The beta-caryophyllene is the first dietary cannabinoid approved by FDA. It selectively binds to the cannabinoid receptor type 1 (CB1) and (CB2). It is used in the treatment regimens of inflamation, pain, osteoporosis and atheroscelerosis [PMID 18574142]. (E)-BCP is identified as a functional nonpsychoactive CB2 receptor ligand in foodstuff and as a macrocyclic antiinflammatory cannabinoid in Cannabis [PMID 18574142]. As a component of clove oil extracted from syzigium, used in herbal medicine to treat pain, it is shown to posses aneasthetic activity [PMID 11482764]. Since it is extensively used as a fragrance chemical in food and cosmetics, its allergen potential was evaluated and shown that it rapidly oxidizes upon exposure to air and the caryophyllene oxide can be a mild skin allergen [PMID 16226832]. The enzyme that catalyzes the cyclization of FPP to form beta-caryophyllene has been characterized from a number of plant species included maize where it has been shown that this trait was lost and regained during cycles of domestication [PMID 18296628].
